Glutamate metabolism in Chryseobacterium piperi CTM
Subsystem of EMBL GEMs Chryseobacterium piperi CTM, a genome-scale metabolic model of Chryseobacterium piperi CTM. It holds 6 reactions and 6 genes.
The model file names no subsystems; reactions are grouped by the subsystem or pathway that their identifiers have in BiGG, VMH, KEGG or MetaCyc, so a group may be only a fragment of its pathway.

reaction | equation | compartment | EC | gene rule | PMID
Glutaminase | L-Glutamine + H2O → L-Glutamate + Ammonium | periplasm | 6.3.5.5 | WP_034682065.1 | -
Glutamine synthetase | ATP + L-Glutamate + Ammonium → ADP + L-Glutamine + H+ + Phosphate | cytosol | 6.3.1.2 | WP_034680723.1 | -
Glutaminase | L-Glutamine + H2O → L-Glutamate + Ammonium | cytosol | 6.3.5.5 | WP_034684346.1 | -
Glutamate dehydrogenase  NAD | L-Glutamate + H2O + NAD+ → 2-Oxoglutarate + H+ + NADH + Ammonium | cytosol | 1.4.1.4 | WP_034680840.1 | -
Glutamate dehydrogenase (NADP) | L-Glutamate + H2O + NADP+ ⇌ 2-Oxoglutarate + H+ + NADPH + Ammonium | cytosol | 1.4.1.4 | WP_034680840.1 | -
Glutamate synthase (NADPH) | 2-Oxoglutarate + L-Glutamine + H+ + NADPH → 2 L-Glutamate + NADP+ | cytosol | 1.4.1.13 | WP_034681508.1 and WP_034681666.1 | -